Fatty acid beta-oxidation in Streptomyces corchorusii

Class: Lipid metabolism. Proteins placed by automatic annotation (unreviewed entries).

Member: 3-hydroxyacyl-CoA dehydrogenase (EC 1.1.1.35). Genes: AQJ11_06555 (A0A101QKW6), AQJ11_27505 (A0A124HL54)
  a (3S)-3-hydroxyacyl-CoA + NAD(+) = a 3-oxoacyl-CoA + NADH + H(+) [RHEA:22432]
